Organism: Ferroacidibacillus organovorans. Proteins placed by automatic annotation (unreviewed entries).

Sub-pathway: isopentenyl diphosphate from 1-deoxy-D-xylulose 5-phosphate
Step 1 of 6: 1-deoxy-D-xylulose-5-phosphate reductoisomerase (EC 1.1.1.267). Genes: dxr (ATW55_11220, A0A101XP62), dxr (B2M26_11380, A0A1V4ERX8)
  2-C-methyl-D-erythritol 4-phosphate + NADP(+) = 1-deoxy-D-xylulose 5-phosphate + NADPH + H(+) [RHEA:13717]
Step 2 of 6: 2-C-methyl-D-erythritol 4-phosphate cytidylyltransferase (EC 2.7.7.60). Genes: ATW55_13750 (A0A101XPB2), B2M26_14760 (A0A162SA89)
  2-C-methyl-D-erythritol 4-phosphate + CTP + H(+) = 4-CDP-2-C-methyl-D-erythritol + diphosphate [RHEA:13429]
Step 3 of 6: 4-(cytidine 5'-diphospho)-2-C-methyl-D-erythritol kinase (EC 2.7.1.148). Genes: ipk (ATW55_00520, A0A101XS88), ispE (B2M26_04380, A0A162TYC8)
  4-CDP-2-C-methyl-D-erythritol + ATP = 4-CDP-2-C-methyl-D-erythritol 2-phosphate + ADP + H(+) [RHEA:18437]
Step 4 of 6: 2-C-methyl-D-erythritol 2,4-cyclodiphosphate synthase (EC 4.6.1.12). Genes: ispF (B2M26_14755, A0A162SA76)
  4-CDP-2-C-methyl-D-erythritol 2-phosphate = 2-C-methyl-D-erythritol 2,4-cyclic diphosphate + CMP [RHEA:23864]
Step 5 of 6: (E)-4-hydroxy-3-methylbut-2-enyl-diphosphate synthase (flavodoxin) (EC 1.17.7.3). Genes: ispG (ATW55_09965, A0A101XNM4), ispG (B2M26_09540, A0A162TA20)
  (2E)-4-hydroxy-3-methylbut-2-enyl diphosphate + oxidized [flavodoxin] + H2O + 2 H(+) = 2-C-methyl-D-erythritol 2,4-cyclic diphosphate + reduced [flavodoxin] [RHEA:43604]
Step 6 of 6: 4-hydroxy-3-methylbut-2-enyl diphosphate reductase (EC 1.17.7.4). Genes: ispH (B2M26_09065, A0A1V4ESE0)
  isopentenyl diphosphate + 2 oxidized [2Fe-2S]-[ferredoxin] + H2O = (2E)-4-hydroxy-3-methylbut-2-enyl diphosphate + 2 reduced [2Fe-2S]-[ferredoxin] + 2 H(+) [RHEA:24488]
  dimethylallyl diphosphate + 2 oxidized [2Fe-2S]-[ferredoxin] + H2O = (2E)-4-hydroxy-3-methylbut-2-enyl diphosphate + 2 reduced [2Fe-2S]-[ferredoxin] + 2 H(+) [RHEA:24825]
Step 6 of 6: 4-hydroxy-3-methylbut-2-enyl diphosphate reductase (EC 1.17.7.4). Genes: ispH (ATW55_05160, A0A101XP78)
  dimethylallyl diphosphate + 2 oxidized [2Fe-2S]-[ferredoxin] + H2O = (2E)-4-hydroxy-3-methylbut-2-enyl diphosphate + 2 reduced [2Fe-2S]-[ferredoxin] + 2 H(+) [RHEA:24825]
  isopentenyl diphosphate + 2 oxidized [2Fe-2S]-[ferredoxin] + H2O = (2E)-4-hydroxy-3-methylbut-2-enyl diphosphate + 2 reduced [2Fe-2S]-[ferredoxin] + 2 H(+) [RHEA:24488]

Pathway: isopentenyl diphosphate biosynthesis via DXP pathway (isoprenoid biosynthesis) in Ferroacidibacillus organovorans.
